One subsystem of EMBL GEMs Mycobacterium thermoresistibile ATCC 19527, a genome-scale metabolic model of Mycobacterium thermoresistibile ATCC 19527: 14 reactions and 15 genes.
The model file names no subsystems; reactions are grouped by the subsystem or pathway that their identifiers have in BiGG, VMH, KEGG or MetaCyc, so a group may be only a fragment of its pathway.

1. Acetate kinase, EC 2.7.2.15
   Acetate + ATP ⇌ Acetyl phosphate + ADP  (cytosol)
   Genes: WP_003926660.1

2. Phosphotransacetylase, EC 2.3.1.8
   Acetyl-CoA + Phosphate ⇌ Acetyl phosphate + Coenzyme A  (cytosol)
   Genes: WP_003926661.1

3. Acetyl-CoA synthetase, EC 6.2.1.1
   Acetate + ATP + Coenzyme A → Acetyl-CoA + AMP + Diphosphate  (cytosol)
   Genes: WP_003923928.1 or WP_003925207.1 or WP_040548757.1

4. Acetaldehyde dehydrogenase (acetylating), EC 1.2.1.10
   Acetaldehyde + Coenzyme A + Nicotinamide adenine dinucleotide ⇌ Acetyl-CoA + H+ + Nicotinamide adenine dinucleotide - reduced  (cytosol)
   Genes: WP_003926344.1

5. Aldose reductase (acetol)
   Acetol + H+ + Nicotinamide adenine dinucleotide phosphate - reduced → (S)-Propane-1,2-diol + Nicotinamide adenine dinucleotide phosphate  (cytosol)

6. (S)-Malate:(acceptor) oxidoreductase, EC 1.1.5.4
   Flavin adenine dinucleotide oxidized + L-Malate → Flavin adenine dinucleotide reduced + Oxaloacetate  (cytosol)
   Genes: WP_040547407.1

7. Oxaloacetate decarboxylase, EC 4.1.1.3
   H+ + Oxaloacetate → CO2 + Pyruvate  (cytosol)
   Genes: WP_003926436.1

8. D-lactate dehydrogenase, EC 1.1.1.28
   D-Lactate + Nicotinamide adenine dinucleotide ⇌ H+ + Nicotinamide adenine dinucleotide - reduced + Pyruvate  (cytosol)

9. Pyruvate flavodoxin oxidoreductase, EC 1.2.7.-, 1.2.7.1
   Coenzyme A + H+ + Pyruvate + Flavodoxin (oxidized) - obsolete → Acetyl-CoA + CO2 + Flavodoxin (reduced) - obsolete  (cytosol)
   Genes: WP_040547516.1 and WP_085975079.1

10. Pyruvate decarboxylase, EC 4.1.1.1
   H+ + Pyruvate → Acetaldehyde + CO2  (cytosol)
   Genes: WP_003926285.1

11. Alcohol dehydrogenase  reverse rxn  acetaldehyde   ethanol, EC 1.1.1.71
   Acetaldehyde + H+ + Nicotinamide adenine dinucleotide - reduced → Ethanol + Nicotinamide adenine dinucleotide  (cytosol)
   Genes: WP_040548746.1

12. Alcohol dehydrogenase (ethanol), EC 1.1.1.71
   Ethanol + Nicotinamide adenine dinucleotide ⇌ Acetaldehyde + H+ + Nicotinamide adenine dinucleotide - reduced  (cytosol)
   Genes: WP_003924887.1 or WP_003926285.1 or WP_040548178.1 or WP_040548746.1

13. D-Lactaldehyde NAD+ oxidoreductase (glutathione-formylating)
   Reduced glutathione + D-Lactaldehyde + Nicotinamide adenine dinucleotide ⇌ H+ + (R)-S-Lactoylglutathione + Nicotinamide adenine dinucleotide - reduced  (cytosol)
   Genes: WP_003924887.1

14. L LACD
   L-Lactate + 2 Ferricytochrome c → Pyruvate + 2 Ferrocytochrome c C42H53FeN8O6S2  (cytosol)
   Genes: WP_040547041.1

Genes: WP_003926344.1, WP_003926660.1, WP_003923928.1, WP_003925207.1, WP_040548757.1, WP_040548746.1, WP_003924887.1, WP_003926285.1, WP_040548178.1, WP_040547407.1, WP_040547041.1, WP_003926436.1, WP_040547516.1, WP_085975079.1, WP_003926661.1

Subsystem: Pyruvate metabolism